Protein pupylation in Streptomyces resistomycificus

Class: Protein modification. Proteins placed by automatic annotation (unreviewed entries).

Other members. Genes: pafA (ADK37_32100, A0A0L8KZ72)
